Glycosaminoglycan biosynthesis - keratan sulfate - Liolophura japonica (common chiton)
KEGG pathway ljp00533
Organism: Liolophura japonica (common chiton) (Eukaryotes > Animals > other Protostomes > Mollusks)
Derived from the reference map by orthology, which does not show that the pathway is active here.
Only part of this genome's gene assignments is listed here.
Class: Metabolism > Glycan biosynthesis and metabolism

[Genes]
135466376: glycoprotein 6-alpha-L-fucosyltransferase [K00717; EC 2.4.1.68]
135466161: carbohydrate sulfotransferase 1-like [K01022; EC 2.8.2.21]
135479625: carbohydrate sulfotransferase 1-like isoform X1 [K01022; EC 2.8.2.21]
135479802: carbohydrate 6-sulfotransferase 4 [K04746; EC 2.8.2.-]
